Organism: Zea mays CML247
Source: MaizeGDB_E2P2_CML247 E2P2 pathway table (computationally predicted pathway/genome database)

Reactions in order:
1. ammonium + L-glutamate + ATP => H+ + L-glutamine + ADP + phosphate (EC 6.3.1.2)
   enzyme: glutamine synthetase, encoded by Zm00023ab010300, Zm00023ab048640, Zm00023ab057010, Zm00023ab058660, Zm00023ab183260, Zm00023ab195710, Zm00023ab261170, Zm00023ab329750, Zm00023ab410930, Zm00023ab445560
2. 2 ATP + L-glutamine + hydrogen carbonate + H2O => L-glutamate + carbamoyl phosphate + 2 ADP + phosphate + 2 H+ (EC 6.3.5.5)
   enzyme: carbamoyl-phosphate synthase (glutamine-hydrolyzing), encoded by Zm00023ab164430, Zm00023ab193970, Zm00023ab259650, Zm00023ab367790
3. L-ornithine + carbamoyl phosphate <=> H+ + L-citrulline + phosphate (EC 2.1.3.3)
   enzyme: ornithine carbamoyltransferase, encoded by Zm00023ab129580, Zm00023ab193680, Zm00023ab235130, Zm00023ab259380, Zm00023ab359010, Zm00023ab407180, Zm00023ab414560, Zm00023ab431530, Zm00023ab431550
   follows step 8
4. L-citrulline [in] => L-citrulline [out]
   no enzyme is linked to this step in the database
5. L-citrulline [in] => L-citrulline [out]
   no enzyme is linked to this step in the database
6. H+ + L-citrulline + phosphate => L-ornithine + carbamoyl phosphate (EC 2.1.3.3)
   no enzyme is linked to this step in the database
7. L-ornithine [in] => L-ornithine [out]
   no enzyme is linked to this step in the database
8. L-ornithine [in] => L-ornithine [out]
   no enzyme is linked to this step in the database
9. carbamoyl phosphate + ADP + H2O + H+ <=> ammonium + hydrogen carbonate + ATP (EC 2.7.2.2)
   no enzyme is linked to this step in the database
   follows step 6

Genes (23): Zm00023ab010300, Zm00023ab048640, Zm00023ab057010, Zm00023ab058660, Zm00023ab183260, Zm00023ab195710, Zm00023ab261170, Zm00023ab329750, Zm00023ab410930, Zm00023ab445560, Zm00023ab164430, Zm00023ab193970, Zm00023ab259650, Zm00023ab367790, Zm00023ab129580, Zm00023ab193680, Zm00023ab235130, Zm00023ab259380, Zm00023ab359010, Zm00023ab407180, Zm00023ab414560, Zm00023ab431530, Zm00023ab431550

This is the pathway ornithine-citrulline shuttle

Identifier: PWY-7060
Pathway class: Photosynthesis
Linked pathways: CO2 -> Calvin-Benson-Bassham cycle

Summary (from the reference record of this pathway):
In plants photorespiratory glycine oxidation in leaf mitochondria yields ammonia in large amounts. The excessive amount of cytotoxic ammonia inside mitochondria is refixed into glutamate in the chloroplasts [PMID 19555410] since the critical enzyme glutamate synthase (GOGAT) is exclusively located in the chloroplasts. However our knowledge about how ammonia is shuffled from mitochondria into chloroplasts is incomplete. The original thoughts are that ammonia itself is either actively or passively transported into chloroplasts and it is in the chloroplasts where ammonia is refixed. Two other proposals emerged since the discovery of a mitochondrial localized glutamine synthase which suggested that ammonia is refixed into glutamine within mitochondria [PMID 15273293] and transported, in the form of either glutamine [PMID 16143558] or citrulline [PMID 15273293, 8278506] into chloroplasts thereafter. In the form of citrulline, the ornithine-citrulline shuttle not only transfers ammonia from mitochondria to chloroplasts, it also simultaneously transfers one molecule of CO2 that is released from photorespiration back into chloroplasts for refixation. However, this proposed dual-functional shuttle comes with an energy cost. Comparing to the conventional proposal of direct ammonia transfer, it would consume two additional molecules of ATP. On the other hand, the glutamine-glutamate shuttle although only transfers ammonia would not cost any additional energy [PMID 16143558]. Up to date, there is not enough evidence to distinguish which one(s) of the three scenarios operate in vivo.
